A KEGG organism pathway
Organism: Clostridiales bacterium FE2010 (Prokaryotes > Bacteria > Clostridia > unclassified Eubacteriales)
Projected from a reference pathway through KEGG orthologs, so not all of it need apply to this organism.
Only part of this genome's gene assignments is listed here.

Reaction sequence 1 (genes listed for only part of it)
1) D-Glucose 1-phosphate => UDP-glucose. Reaction R00289.
2) UDP-glucose => Amylose. Reaction R00292.
3) From the substrate of step 1: D-Glucose 1-phosphate => ADP-glucose. ATP + D-Glucose 1-phosphate <=> Diphosphate + ADP-glucose (R00948, EC 2.7.7.27). Catalysed by glucose-1-phosphate adenylyltransferase: glgD (JS518_04960), JS518_04965.
4) ADP-glucose => Amylose. ADP-glucose + Amylose <=> ADP + Amylose (R02421, EC 2.4.1.21). Catalysed by starch synthase: glgA (JS518_04955), JS518_07065.
5) Amylose <=> Starch (R02110, EC 2.4.1.18). Catalysed by 1,4-alpha-glucan branching enzyme: JS518_05760, glgB (JS518_07720).

Reaction sequence 2
1) Starch => D-Glucose 1-phosphate. Starch + Orthophosphate <=> Amylose + D-Glucose 1-phosphate (R02111, EC 2.4.1.1). Catalysed by glycogen phosphorylase: JS518_05705, JS518_05975; 4-alpha-glucanotransferase: malQ (JS518_05970); pullulanase: pulA (JS518_13100).
2) D-Glucose 1-phosphate <=> D-Glucose 6-phosphate (R08639, EC 5.4.2.2). Catalysed by phosphoglucomutase: JS518_04510, JS518_06105.

Further reactions
* D-Glucose => D-Glucose 6-phosphate. ATP + D-Glucose <=> ADP + D-Glucose 6-phosphate (R00299, EC 2.7.1.2). Catalysed by glucokinase: JS518_04680, JS518_13440.
* D-Glucose 6-phosphate <=> D-Fructose 6-phosphate (R00771, EC 5.3.1.9). Catalysed by glucose-6-phosphate isomerase: JS518_04290.
* Cellobiose => D-Glucose. Cellobiose + H2O <=> 2 D-Glucose (R00306, EC 3.2.1.21). Catalysed by beta-glucosidase: JS518_01210, JS518_04735, JS518_06850, JS518_12810, JS518_12820; beta-glucosidase: JS518_12870.
* Cellobiose => D-Glucose 1-phosphate + D-Glucose. Cellobiose + Orthophosphate <=> D-Glucose 1-phosphate + D-Glucose (R00952, EC 2.4.1.20). Catalysed by cellobiose phosphorylase: JS518_01060.
* Cellulose => Cellodextrin. Cellulose + H2O <=> Cellulose + Cellodextrin (R11307, EC 3.2.1.4). Catalysed by endoglucanase: JS518_03175, JS518_09840, JS518_10320.
* Cellodextrin => Cellobiose + D-Glucose. Cellodextrin + (n-2) H2O <=> (n-2) D-Glucose + Cellobiose (R02887, EC 3.2.1.21). Catalysed by beta-glucosidase: JS518_01210, JS518_04735, JS518_06850, JS518_12810, JS518_12820; beta-glucosidase: JS518_12870.
* Cellodextrin <=> Cellobiose (R11308, EC 3.2.1.4). Catalysed by endoglucanase: JS518_03175, JS518_09840, JS518_10320.
* Starch <=> Dextrin + Maltose (R02112, EC 3.2.1.1). Catalysed by alpha-amylase: JS518_10555.
* Maltose => D-Glucose. Maltose + H2O <=> 2 D-Glucose (R00028, EC 3.2.1.20). Catalysed by alpha-glucosidase: JS518_02260, JS518_15670.
* Maltose => D-Glucose + Amylose. Amylose + n D-Glucose <=> n Maltose (R05196, EC 2.4.1.25). Catalysed by 4-alpha-glucanotransferase: malQ.
* Dextrin => D-Glucose. Dextrin + H2O <=> D-Glucose + Dextrin (R01791, EC 3.2.1.10). Catalysed by oligo-1,6-glucosidase: JS518_12865.
* Maltodextrin => Maltose. Maltodextrin + H2O <=> Maltose (R11262, EC 3.2.1.1). Catalysed by alpha-amylase: JS518_10555.
* Sucrose => D-Glucose + D-Fructose. Sucrose + H2O <=> D-Fructose + D-Glucose (R00801, EC 3.2.1.10, 3.2.1.20, 3.2.1.26). Catalysed by oligo-1,6-glucosidase: JS518_12865; alpha-glucosidase: JS518_02260, JS518_15670; beta-fructofuranosidase: JS518_09085, JS518_09090.
* D-Fructose => D-Fructose 6-phosphate. ATP + D-Fructose <=> ADP + D-Fructose 6-phosphate (R00760, EC 2.7.1.4). Catalysed by fructokinase: JS518_01645, JS518_09080.
* Sucrose 6-phosphate => D-Fructose + D-Glucose 6-phosphate. Sucrose 6-phosphate + H2O <=> D-Fructose + D-Glucose 6-phosphate (R03921, EC 3.2.1.26). Catalysed by beta-fructofuranosidase: JS518_09085, JS518_09090.
* Sucrose => D-Fructose + Amylose. Sucrose + Amylose <=> D-Fructose + Amylose (R01823, EC 2.4.1.4). Catalysed by amylosucrase: JS518_08945.
* Isomaltose => D-Glucose. Isomaltose + H2O <=> alpha-D-Glucose + D-Glucose (R01718, EC 3.2.1.10). Catalysed by oligo-1,6-glucosidase: JS518_12865.
* beta-D-Glucoside => D-Glucose. beta-D-Glucoside + H2O <=> D-Glucose + ROH (R03527, EC 3.2.1.21). Catalysed by beta-glucosidase: JS518_01210, JS518_04735, JS518_06850, JS518_12810, JS518_12820; beta-glucosidase: JS518_12870.

This pathway is Starch and sucrose metabolism - Clostridiales bacterium FE2010.
KEGG pathway cbaf00500
Class: Metabolism > Carbohydrate metabolism

Modules complete in this genome
* Glycogen degradation, glycogen => glucose-6P (M00855)
* Glycogen biosynthesis, glucose-1P => glycogen/starch (M00854)
